# DNA replication - Pseudonocardia broussonetiae
KEGG pathway pbro03030
Organism: Pseudonocardia broussonetiae (Prokaryotes > Bacteria > Actinomycetota > Pseudonocardia)
Genes are placed on KEGG's reference pathway by orthology. The organism may not use every step.
Class: Genetic Information Processing > Replication and repair

A complex network of interacting proteins and enzymes is required for DNA replication. Generally, DNA replication follows a multistep enzymatic pathway. At the DNA replication fork, a DNA helicase (DnaB or MCM complex) precedes the DNA synthetic machinery and unwinds the duplex parental DNA in cooperation with the SSB or RPA. On the leading strand, replication occurs continuously in a 5 to 3 direction, whereas on the lagging strand, DNA replication occurs discontinuously by synthesis and joining of short Okazaki fragments. In prokaryotes, the leading strand replication apparatus consists of a DNA polymerase (pol III core), a sliding clamp (beta), and a clamp loader (gamma delta complex). The DNA primase (DnaG) is needed to form RNA primers. Normally, during replication of the lagging-strand DNA template, an RNA primer is removed either by an RNase H or by the 5 to 3 exonuclease activity of DNA pol I, and the DNA ligase joins the Okazaki fragments. In eukaryotes, three DNA polymerases (alpha, delta, and epsilon) have been identified. DNA primase forms a permanent complex with DNA polymerase alpha. PCNA and RFC function as a clamp and a clamp loader. FEN 1 and RNase H1 remove the RNA from the Okazaki fragments and DNA ligase I joins the DNA.

Genes:
- HOP40_29200: 3'-5' exonuclease [K02342; EC 2.7.7.7]
- HOP40_30590: DEDD exonuclease domain-containing protein [K02342; EC 2.7.7.7]
- dnaE (HOP40_30255): DNA polymerase III subunit alpha [K02337; EC 2.7.7.7]
- HOP40_06255: DNA polymerase III subunit gamma and tau [K02343; EC 2.7.7.7]
- HOP40_08695: DNA polymerase III subunit delta' [K02341; EC 2.7.7.7]
- HOP40_16445: DNA polymerase III subunit delta [K02340; EC 2.7.7.7]
- dnaN (HOP40_07945): DNA polymerase III subunit beta [K02338; EC 2.7.7.7]
- dnaB (HOP40_09490): replicative DNA helicase [K02314; EC 5.6.2.3]
- HOP40_33835: DNA primase [K02316; EC 2.7.7.101]
- HOP40_09505: single-stranded DNA-binding protein [K03111]
- ssb (HOP40_20740): single-stranded DNA-binding protein [K03111]
- ssb (HOP40_34670): single-stranded DNA-binding protein [K03111]
- HOP40_31465: ribonuclease HI [K03469; EC 3.1.26.4]
- HOP40_29700: histidine phosphatase family protein [K22316; EC 3.1.26.4, 3.1.3.73]
- HOP40_34135: ribonuclease HII [K03470; EC 3.1.26.4]
- polA (HOP40_23575): DNA polymerase I [K02335; EC 2.7.7.7]
- ligA (HOP40_14980): NAD-dependent DNA ligase LigA [K01972; EC 6.5.1.2]
